Glycolysis in Martelella lutilitoris

Class: Carbohydrate degradation. Proteins placed by automatic annotation (unreviewed entries).

Sub-pathway: D-glyceraldehyde 3-phosphate and glycerone phosphate from D-glucose
Step 2 of 4: glucose-6-phosphate isomerase (EC 5.3.1.9). Genes: pgi (FF124_01155, A0A5C4JYA3)
  alpha-D-glucose 6-phosphate = beta-D-fructose 6-phosphate [RHEA:11816]
Step 3 of 4: diphosphate--fructose-6-phosphate 1-phosphotransferase (EC 2.7.1.90). Genes: pfp (FF124_10325, A0A5C4JR78)
  beta-D-fructose 6-phosphate + diphosphate = beta-D-fructose 1,6-bisphosphate + phosphate + H(+) [RHEA:13613]
Step 4 of 4: fructose-bisphosphate aldolase (EC 4.1.2.13). Genes: FF124_11530 (A0A5C4JQR5)
  beta-D-fructose 1,6-bisphosphate = D-glyceraldehyde 3-phosphate + dihydroxyacetone phosphate [RHEA:14729]

Sub-pathway: D-glyceraldehyde 3-phosphate from glycerone phosphate
Step 1 of 1: triose-phosphate isomerase (EC 5.3.1.1). Genes: tpiA (FF124_15500, A0A5C4JP47)
  D-glyceraldehyde 3-phosphate = dihydroxyacetone phosphate [RHEA:18585]

Sub-pathway: pyruvate from D-glyceraldehyde 3-phosphate
Step 2 of 5: phosphoglycerate kinase (EC 2.7.2.3). Genes: pgk (FF124_07980, A0A5C4JS15)
  (2R)-3-phosphoglycerate + ATP = (2R)-3-phospho-glyceroyl phosphate + ADP [RHEA:14801]
Step 3 of 5: phosphoglycerate mutase (2,3-diphosphoglycerate-dependent) (EC 5.4.2.11); phosphoglycerate mutase (2,3-diphosphoglycerate-independent) (EC 5.4.2.12). Genes: gpmA (FF124_00930, A0A5C4JWH0)
  (2R)-2-phosphoglycerate = (2R)-3-phosphoglycerate [RHEA:15901]
Step 4 of 5: phosphopyruvate hydratase (EC 4.2.1.11). Genes: eno (FF124_13575, A0A5C4JPR0)
  (2R)-2-phosphoglycerate = phosphoenolpyruvate + H2O [RHEA:10164]
Step 5 of 5: pyruvate kinase (EC 2.7.1.40). Genes: pyk (FF124_20415, A0A5C4JKF0), FF124_00630 (A0A5C4JXM0)
  pyruvate + ATP = phosphoenolpyruvate + ADP + H(+) [RHEA:18157]
